Organism: Rhodanobacter spathiphylli B39. Proteins placed by automatic annotation (unreviewed entries).

Member: acetate CoA-transferase (EC 2.8.3.8). Genes: UU7_14620 (I4VV45)
  an acyl-CoA + acetate = a carboxylate + acetyl-CoA [RHEA:13381]

Pathway: succinyl-CoA degradation (ketone metabolism) in Rhodanobacter spathiphylli B39.
